MapMan bin: External stimuli response > gravity > sensing and signalling > transcription factor (SCR)
Species: Glycine max
Database: MapMan bin assignment (PLAZA 5.0)
Identifier: 26.3.1.5
Parent bin: External stimuli response > gravity > sensing and signalling

Genes assigned to this bin (2):
- LOC100803919 (protein SCARECROW)
- LOC100806779 (protein SCARECROW)
